# stress > abiotic > drought/salt

Organism: Eucalyptus grandis
Source: MapMan bin assignment (MapMan 3, Phytozome 201)

Genes assigned to this bin (39):
- EUGRSUZ_D00260
- EUGRSUZ_E02401
- EUGRSUZ_H01154
- EUGRSUZ_J00712
- LOC104414228 (ubiquitin-like-specific protease 1D)
- LOC104414657 (protein DEHYDRATION-INDUCED 19 homolog 3)
- LOC104417560 (desiccation-related protein PCC13-62)
- LOC104417563 (desiccation-related protein PCC13-62)
- LOC104417565 (desiccation-related protein PCC13-62)
- LOC104417589 (desiccation-related protein PCC13-62)
- LOC104419411 (CSC1-like protein HYP1)
- LOC104424396 (probable methyltransferase PMT15)
- LOC104425119 (probable phosphopantothenoylcysteine decarboxylase)
- LOC104425874 (dolichyl-diphosphooligosaccharide--protein glycosyltransferase subunit STT3B)
- LOC104426221 (protein DEHYDRATION-INDUCED 19 homolog 6)
- LOC104427969 (desiccation-related protein PCC13-62)
- LOC104440591 (plasma membrane-associated cation-binding protein 1)
- LOC104440754 (CSC1-like protein ERD4)
- LOC104441431 (calcium permeable stress-gated cation channel 1)
- LOC104441984 (probable methyltransferase PMT14)
- LOC104442066 (probable pectin methyltransferase QUA3)
- LOC104443489 (probable methyltransferase PMT15)
- LOC104443558 (probable methyltransferase PMT19)
- LOC104444174 (probable methyltransferase PMT18)
- LOC104444360 (probable methyltransferase PMT7)
- LOC104444503 (protein EARLY RESPONSIVE TO DEHYDRATION 15)
- LOC104447957 (probable pectin methyltransferase QUA2)
- LOC104448756 (probable methyltransferase PMT28)
- LOC104449026 (probable methyltransferase PMT15)
- LOC104449229 (CSC1-like protein RXW8)
- LOC104450892 (probable methyltransferase PMT25)
- LOC104453905 (probable methyltransferase PMT5)
- LOC104454415 (probable methyltransferase PMT23)
- LOC104455944 (CSC1-like protein At3g54510)
- LOC104456725 (protein DEHYDRATION-INDUCED 19 homolog 5)
- LOC104456795 (desiccation-related protein PCC13-62)
- XM_030645099.1
- XM_030645530.1
- XM_030645840.1

Identifier: 20.2.3
Parent bin: stress > abiotic
